AGORA2 Pseudoglutamicibacter albus DNF00011: Beta-alanine metabolism
Organism: Pseudoglutamicibacter albus DNF00011
3 reactions and 4 genes.
Reactions are grouped by the subsystem they have in other AGORA2 strains.

1. Aminobutyraldehyde Dehydrogenase, EC 1.2.1.-, 1.2.1.19, 1.2.1.3
   4-Aminobutanal + H2O + NAD+ -> 4-Aminobutanoate + 2 H+ + NADH  (cytoplasm)
   Genes: HMPREF2128_RS05345 or HMPREF2128_RS05670 or HMPREF2128_RS06825 or HMPREF2128_RS09145
   Rhea 19108; KEGG R02549; MetaNetX MNXR95191

2. 4-Aminobutyraldehyde:nad[c]+ oxidoreductase, EC 1.2.1.3
   4-Aminobutanal + H2O + NADP+ <-> 4-Aminobutanoate + 2 H+ + NADPH  (cytoplasm)
   Genes: HMPREF2128_RS09145 or HMPREF2128_RS05345 or HMPREF2128_RS05670 or HMPREF2128_RS06825
   MetaNetX MNXR14923

3. Beta-Aminopropion Aldehyde:NAD+ Oxidoreductase
   beta-Aminopropion aldehyde + H2O + NAD+ -> beta-alanine + 2 H+ + NADH  (cytoplasm)
   Genes: HMPREF2128_RS05345 or HMPREF2128_RS06825 or HMPREF2128_RS05670 or HMPREF2128_RS09145
   MetaNetX MNXR95891